Pyridoxal 5'-phosphate biosynthesis in Heliorestis convoluta

Class: Cofactor biosynthesis. Proteins placed by automatic annotation (unreviewed entries).

Member: pyridoxal 5'-phosphate synthase (glutamine hydrolyzing) (EC 4.3.3.6). Genes: pdxS (FTV88_2441, A0A5Q2N0L2)
  aldehydo-D-ribose 5-phosphate + D-glyceraldehyde 3-phosphate + L-glutamine = pyridoxal 5'-phosphate + L-glutamate + phosphate + 3 H2O + H(+) [RHEA:31507]
Member: pyridoxal 5'-phosphate synthase (glutamine hydrolyzing) (EC 4.3.3.6); glutaminase (EC 3.5.1.2). Genes: pdxT (FTV88_2442, A0A5Q2N3T0)
  aldehydo-D-ribose 5-phosphate + D-glyceraldehyde 3-phosphate + L-glutamine = pyridoxal 5'-phosphate + L-glutamate + phosphate + 3 H2O + H(+) [RHEA:31507]
  L-glutamine + H2O = L-glutamate + NH4(+) [RHEA:15889]
